Riboflavin metabolism in Eremothecium sinecaudum
Subsystem of ecModel_batch_curated (Yeast-Species-GEMs, ec_Eremothecium_sinecaudum_GEM), a genome-scale metabolic model of Eremothecium sinecaudum. It holds 12 reactions and 11 genes.

1. acid phosphatase (secreted) (r_0116), EC 3.1.3.2
   FMN + H2O => phosphate + riboflavin  (extracellular)
   Genes: PHO11 [YAR071W] or PHO3 [YBR092C] or PHO12 [YHR215W]

2. GTP cyclohydrolase II (r_0525), EC 3.5.4.25
   GTP + 3 H2O => 2,5-diamino-4-hydroxy-6-(5-phosphoribosylamino)pyrimidine + diphosphate + formate + 2 H+  (cytoplasm)
   Genes: RIB1 [A0A109UWB5_9SACH]

3. 2,5-diamino-6-ribosylamino-4(3H)-pyrimidinone 5'-phosphate reductase (NADPH) (r_0015), EC 1.1.1.302
   2,5-diamino-4-hydroxy-6-(5-phosphoribosylamino)pyrimidine + H+ + NADPH => 2,5-diamino-6-(5-phosphono)ribitylamino-4(3H)-pyrimidinone + NADP(+)  (cytoplasm)
   Genes: RIB7 [A0A0X8HWT6_9SACH]

4. 2,5-diamino-6-ribitylamino-4(3H)-pyrimidinone 5'-phosphate deaminase (r_0014), EC 3.5.4.26, 5.4.99.28
   2,5-diamino-6-(5-phosphono)ribitylamino-4(3H)-pyrimidinone + H+ + H2O => 5-amino-6-(5-phosphoribitylamino)uracil + ammonium  (cytoplasm)
   Genes: AW171_hschr74141 [A0A120K2N7_9SACH]

5. riboflavin kinase (r_0966), EC 2.7.1.26
   ATP + riboflavin => ADP + FMN + H+  (mitochondrion)
   Genes: FMN1 [A0A0X8HT70_9SACH]

6. thiamin diphosphatase (r_1032), EC 3.1.3.2
   2 H2O + TDP => H+ + 2 phosphate + thiamine  (extracellular)
   Genes: PHO3 [YBR092C]

7. thiamin phosphatase (r_1033), EC 3.1.3.2
   H2O + TMP => phosphate + thiamine  (extracellular)
   Genes: PHO3 [YBR092C]

8. 3,4-dihydroxy-2-butanone-4-phosphate synthase (No1) (r_0038No1)
   D-ribulose 5-phosphate + 3.9683e-05 prot_A0A109UVV0 => 2-hydroxy-3-oxobutyl phosphate + formate + H+  (cytoplasm)
   Genes: RIB3 [A0A109UVV0_9SACH]

9. riboflavin synthase (No1) (r_0967No1)
   2-hydroxy-3-oxobutyl phosphate + 5-amino-6-(D-ribitylamino)uracil + 0.003655 prot_A0A0X8HTA7 => 6,7-dimethyl-8-(1-D-ribityl)lumazine + 2 H2O + phosphate  (cytoplasm)
   Genes: RIB4 [A0A0X8HTA7_9SACH]

10. riboflavin synthase (r_0968), EC 2.5.1.9
   2 6,7-dimethyl-8-(1-D-ribityl)lumazine => 5-amino-6-(D-ribitylamino)uracil + riboflavin  (cytoplasm)
   Genes: RIB5 [A0A109UX24_9SACH]

11. riboflavin kinase (r_0965), EC 2.7.1.26
   ATP + riboflavin => ADP + FMN + H+  (cytoplasm)
   Genes: FMN1 [A0A0X8HT70_9SACH]

12. FMN adenylyltransferase (r_0440), EC 2.7.7.2
   ATP + FMN + H+ => diphosphate + FAD  (cytoplasm)
   Genes: FAD1 [A0A120K177_9SACH]

Genes: AW171_hschr74141, RIB7, PHO11, PHO3, PHO12, FAD1, RIB1, FMN1, RIB5, RIB3, RIB4